Organism: Penicillium freii. Proteins placed by automatic annotation (unreviewed entries).

Member: UDP-N-acetylglucosamine--dolichyl-phosphate N-acetylglucosaminephosphotransferase (EC 2.7.8.15). Genes: ACN42_g10785 (A0A101M9I8)
  a di-trans,poly-cis-dolichyl phosphate + UDP-N-acetyl-alpha-D-glucosamine = an N-acetyl-alpha-D-glucosaminyl-diphospho-di-trans,poly-cis-dolichol + UMP [RHEA:13289]
Member: dolichyldiphosphatase (EC 3.6.1.43). Genes: ACN42_g3484 (A0A117NQB1)
  a di-trans,poly-cis-dolichyl diphosphate + H2O = a di-trans,poly-cis-dolichyl phosphate + phosphate + H(+) [RHEA:14385]
Member: dolichyl-phosphate-mannose--protein mannosyltransferase (EC 2.4.1.109). Genes: ACN42_g4865 (A0A101MKH4), ACN42_g11474 (A0A117NKA4)
  a di-trans,poly-cis-dolichyl beta-D-mannosyl phosphate + L-seryl-[protein] = 3-O-(alpha-D-mannosyl)-L-seryl-[protein] + a di-trans,poly-cis-dolichyl phosphate + H(+) [RHEA:17377]
  a di-trans,poly-cis-dolichyl beta-D-mannosyl phosphate + L-threonyl-[protein] = 3-O-(alpha-D-mannosyl)-L-threonyl-[protein] + a di-trans,poly-cis-dolichyl phosphate + H(+) [RHEA:53396]
Member: dolichyl-phosphate beta-D-mannosyltransferase (EC 2.4.1.83). Genes: ACN42_g7624 (A0A101MFF4)
  a di-trans,poly-cis-dolichyl phosphate + GDP-alpha-D-mannose = a di-trans,poly-cis-dolichyl beta-D-mannosyl phosphate + GDP [RHEA:21184]
Member: dolichyl-diphosphooligosaccharide--protein glycotransferase (EC 2.4.99.18). Genes: ACN42_g4468 (A0A101ML86), ACN42_g4469 (A0A101MLD8)
  a di-trans,poly-cis-dolichyl diphosphooligosaccharide + L-asparaginyl-[protein] = N(4)-(oligosaccharide-(1->4)-N-acetyl-beta-D-glucosaminyl-(1->4)-N-acetyl-beta-D-glucosaminyl)-L-asparaginyl-[protein] + a di-trans,poly-cis-dolichyl diphosphate + H(+) [RHEA:22980]
Member: GDP-Man:Man2GlcNAc2-PP-dolichol alpha-1,6-mannosyltransferase (EC 2.4.1.257); GDP-Man:Man1GlcNAc2-PP-dolichol alpha-1,3-mannosyltransferase (EC 2.4.1.132). Genes: ACN42_g9567 (A0A101MBV7)
  an alpha-D-Man-(1->3)-beta-D-Man-(1->4)-beta-D-GlcNAc-(1->4)-alpha-D-GlcNAc-diphospho-di-trans,poly-cis-dolichol + GDP-alpha-D-mannose = an alpha-D-Man-(1->3)-[alpha-D-Man-(1->6)]-beta-D-Man-(1->4)-beta-D-GlcNAc-(1->4)-alpha-D-GlcNAc-diphospho-di-trans,poly-cis-dolichol + GDP + H(+) [RHEA:29519]
  a beta-D-Man-(1->4)-beta-D-GlcNAc-(1->4)-alpha-D-GlcNAc-diphospho-di-trans,poly-cis-dolichol + GDP-alpha-D-mannose = an alpha-D-Man-(1->3)-beta-D-Man-(1->4)-beta-D-GlcNAc-(1->4)-alpha-D-GlcNAc-diphospho-di-trans,poly-cis-dolichol + GDP + H(+) [RHEA:29515]
Member: GDP-Man:Man3GlcNAc2-PP-dolichol alpha-1,2-mannosyltransferase (EC 2.4.1.131). Genes: ACN42_g2067 (A0A117NR35)
  an alpha-D-Man-(1->3)-[alpha-D-Man-(1->6)]-beta-D-Man-(1->4)-beta-D-GlcNAc-(1->4)-alpha-D-GlcNAc-diphospho-di-trans,poly-cis-dolichol + 2 GDP-alpha-D-mannose = an alpha-D-Man-(1->2)-alpha-D-Man-(1->2)-alpha-D-Man-(1->3)-[alpha-D-Man-(1->6)]-beta-D-Man-(1->4)-beta-D-GlcNAc-(1->4)-alpha-D-GlcNAc-diphospho-di-trans,poly-cis-dolichol + 2 GDP + 2 H(+) [RHEA:29523]
Member: dolichyl-P-Man:Man5GlcNAc2-PP-dolichol alpha-1,3-mannosyltransferase (EC 2.4.1.258). Genes: ACN42_g392 (A0A117NSM6)
  an alpha-D-Man-(1->2)-alpha-D-Man-(1->2)-alpha-D-Man-(1->3)-[alpha-D-Man-(1->6)]-beta-D-Man-(1->4)-beta-D-GlcNAc-(1->4)-alpha-D-GlcNAc-diphospho-di-trans,poly-cis-dolichol + a di-trans,poly-cis-dolichyl beta-D-mannosyl phosphate = an alpha-D-Man-(1->2)-alpha-D-Man-(1->2)-alpha-D-Man-(1->3)-[alpha-D-Man-(1->3)-alpha-D-Man-(1->6)]-beta-D-Man-(1->4)-beta-D-GlcNAc-(1->4)-alpha-D-GlcNAc-diphospho-di-trans,poly-cis-dolichol + a di-trans,poly-cis-dolichyl phosphate + H(+) [RHEA:29527]
Member: dolichyl-P-Man:Man7GlcNAc2-PP-dolichol alpha-1,6-mannosyltransferase (EC 2.4.1.260). Genes: ACN42_g5871 (A0A101MII5)
  an alpha-D-Man-(1->2)-alpha-D-Man-(1->2)-alpha-D-Man-(1->3)-[alpha-D-Man-(1->2)-alpha-D-Man-(1->3)-alpha-D-Man-(1->6)]-beta-D-Man-(1->4)-beta-D-GlcNAc-(1->4)-alpha-D-GlcNAc-diphospho-di-trans,poly-cis-dolichol + a di-trans,poly-cis-dolichyl beta-D-mannosyl phosphate = an alpha-D-Man-(1->2)-alpha-D-Man-(1->2)-alpha-D-Man-(1->3)-[alpha-D-Man-(1->2)-alpha-D-Man-(1->3)-[alpha-D-Man-(1->6)]-alpha-D-Man-(1->6)]-beta-D-Man-(1->4)-beta-D-GlcNAc-(1->4)-alpha-D-GlcNAc-diphospho-di-trans,poly-cis-dolichol + a di-trans,poly-cis-dolichyl phosphate + H(+) [RHEA:29535]
Member: dolichyl-P-Glc:Glc2Man9GlcNAc2-PP-dolichol alpha-1,2-glucosyltransferase (EC 2.4.1.256). Genes: ACN42_g1854 (A0A101MR85)
  an alpha-D-Glc-(1->3)-alpha-D-Glc-(1->3)-alpha-D-Man-(1->2)-alpha-D-Man-(1->2)-alpha-D-Man-(1->3)-[alpha-D-Man-(1->2)-alpha-D-Man-(1->3)-[alpha-D-Man-(1->2)-alpha-D-Man-(1->6)]-alpha-D-Man-(1->6)]-beta-D-Man-(1->4)-beta-D-GlcNAc-(1->4)-alpha-D-GlcNAc-diphospho-di-trans,poly-cis-dolichol + a di-trans,poly-cis-dolichyl beta-D-glucosyl phosphate = a alpha-D-Glc-(1->2)-alpha-D-Glc-(1->3)-alpha-D-Glc-(1->3)-alpha-D-Man-(1->2)-alpha-D-Man-(1->2)-alpha-D-Man-(1->3)-[alpha-D-Man-(1->2)-alpha-D-Man-(1->3)-[alpha-D-Man-(1->2)-alpha-D-Man-(1->6)]-alpha-D-Man-(1->6)]-beta-D-Man-(1->4)-beta-D-GlcNAc-(1->4)-alpha-D-GlcNAc-diphospho-di-trans,poly-cis-dolichol + a di-trans,poly-cis-dolichyl phosphate + H(+) [RHEA:29543]
Member: dolichyl-P-Glc:Glc1Man9GlcNAc2-PP-dolichol alpha-1,3-glucosyltransferase (EC 2.4.1.265). Genes: ACN42_g11270 (A0A101M8I5)
  an alpha-D-Glc-(1->3)-alpha-D-Man-(1->2)-alpha-D-Man-(1->2)-alpha-D-Man-(1->3)-[alpha-D-Man-(1->2)-alpha-D-Man-(1->3)-[alpha-D-Man-(1->2)-alpha-D-Man-(1->6)]-alpha-D-Man-(1->6)]-beta-D-Man-(1->4)-beta-D-GlcNAc-(1->4)-alpha-D-GlcNAc-diphospho-di-trans,poly-cis-dolichol + a di-trans,poly-cis-dolichyl beta-D-glucosyl phosphate = an alpha-D-Glc-(1->3)-alpha-D-Glc-(1->3)-alpha-D-Man-(1->2)-alpha-D-Man-(1->2)-alpha-D-Man-(1->3)-[alpha-D-Man-(1->2)-alpha-D-Man-(1->3)-[alpha-D-Man-(1->2)-alpha-D-Man-(1->6)]-alpha-D-Man-(1->6)]-beta-D-Man-(1->4)-beta-D-GlcNAc-(1->4)-alpha-D-GlcNAc-diphospho-di-trans,poly-cis-dolichol + a di-trans,poly-cis-dolichyl phosphate + H(+) [RHEA:31307]
Member: ditrans,polycis-polyprenyl diphosphate synthase [(2E,6E)-farnesyl diphosphate specific] (EC 2.5.1.87). Genes: ACN42_g5961 (A0A124GRG2)
  n isopentenyl diphosphate + (2E,6E)-farnesyl diphosphate = a di-trans,poly-cis-polyprenyl diphosphate + n diphosphate [RHEA:53008]
Member: dolichyl-phosphate-mannose--protein mannosyltransferase (EC 2.4.1.109). Genes: ACN42_g9703 (A0A101MBD9)
  a di-trans,poly-cis-dolichyl beta-D-mannosyl phosphate + L-threonyl-[protein] = 3-O-(alpha-D-mannosyl)-L-threonyl-[protein] + a di-trans,poly-cis-dolichyl phosphate + H(+) [RHEA:53396]
  a di-trans,poly-cis-dolichyl beta-D-mannosyl phosphate + L-seryl-[protein] = 3-O-(alpha-D-mannosyl)-L-seryl-[protein] + a di-trans,poly-cis-dolichyl phosphate + H(+) [RHEA:17377]
Member: mannosyl-oligosaccharide 1,2-alpha-mannosidase (EC 3.2.1.113). Genes: ACN42_g1651 (A0A101MRK8), ACN42_g6824 (A0A124GR68)
  N(4)-(alpha-D-Man-(1->2)-alpha-D-Man-(1->2)-alpha-D-Man-(1->3)-[alpha-D-Man-(1->3)-[alpha-D-Man-(1->2)-alpha-D-Man-(1->6)]-alpha-D-Man-(1->6)]-beta-D-Man-(1->4)-beta-D-GlcNAc-(1->4)-beta-D-GlcNAc)-L-asparaginyl-[protein] (N-glucan mannose isomer 8A1,2,3B1,3) + 3 H2O = N(4)-(alpha-D-Man-(1->3)-[alpha-D-Man-(1->3)-[alpha-D-Man-(1->6)]-alpha-D-Man-(1->6)]-beta-D-Man-(1->4)-beta-D-GlcNAc-(1->4)-beta-D-GlcNAc)-L-asparaginyl-[protein] (N-glucan mannose isomer 5A1,2) + 3 beta-D-mannose [RHEA:56028]
  N(4)-(alpha-D-Man-(1->2)-alpha-D-Man-(1->2)-alpha-D-Man-(1->3)-[alpha-D-Man-(1->2)-alpha-D-Man-(1->3)-[alpha-D-Man-(1->2)-alpha-D-Man-(1->6)]-alpha-D-Man-(1->6)]-beta-D-Man-(1->4)-beta-D-GlcNAc-(1->4)-beta-D-GlcNAc)-L-asparaginyl-[protein] (N-glucan mannose isomer 9A1,2,3B1,2,3) + 4 H2O = N(4)-(alpha-D-Man-(1->3)-[alpha-D-Man-(1->3)-[alpha-D-Man-(1->6)]-alpha-D-Man-(1->6)]-beta-D-Man-(1->4)-beta-D-GlcNAc-(1->4)-beta-D-GlcNAc)-L-asparaginyl-[protein] (N-glucan mannose isomer 5A1,2) + 4 beta-D-mannose [RHEA:56008]
Member: polyprenal reductase (EC 1.3.1.94). Genes: ACN42_g2909 (A0A101MP76)
  a di-trans,poly-cis-dolichal + NADP(+) = a di-trans,poly-cis-polyprenal + NADPH + H(+) [RHEA:80727]
Other members. Genes: ACN42_g11330 (A0A101M8C8), ACN42_g9258 (A0A101MC97), ACN42_g8389 (A0A101ME23), ACN42_g4509 (A0A101ML71), ACN42_g3662 (A0A101MMS5), ACN42_g2745 (A0A101MPJ5), ACN42_g4050 (A0A117NPV9), ACN42_g457 (A0A117NSK8), ACN42_g9492 (A0A124GQC4), ACN42_g8706 (A0A124GQK7), ACN42_g5290 (A0A124GRN7), ACN42_g4853 (A0A124GRT3), ACN42_g2438 (A0A124GSJ3), ACN42_g456 (A0A124GTC4)

Pathway: protein glycosylation (protein modification) in Penicillium freii.
